One subsystem of EMBL GEMs cyanobacterium endosymbiont of Epithemia turgida isolate EtSB Lake Yunoko, a genome-scale metabolic model of cyanobacterium endosymbiont of Epithemia turgida isolate EtSB Lake Yunoko: 22 reactions and 21 genes.
The model file names no subsystems; reactions are grouped by the subsystem or pathway that their identifiers have in BiGG, VMH, KEGG or MetaCyc, so a group may be only a fragment of its pathway.

1. Adenylosuccinate synthase, EC 6.3.4.4
   L-Aspartate + GTP + IMP => N6-(1,2-Dicarboxyethyl)-AMP + GDP + 2 H+ + Phosphate  (cytosol)
   Genes: WP_044107615.1

2. Adenylsuccinate lyase, EC 4.3.2.2
   N6-(1,2-Dicarboxyethyl)-AMP <=> AMP + Fumarate  (cytosol)
   Genes: WP_044107369.1

3. Adenylosuccinate lyase, EC 4.3.2.2
   (S)-2-[5-Amino-1-(5-phospho-D-ribosyl)imidazole-4-carboxamido]succinate <=> 5-Amino-1-(5-Phospho-D-ribosyl)imidazole-4-carboxamide + Fumarate  (cytosol)
   Genes: WP_044107369.1

4. Phosphoribosylaminoimidazolecarboxamide formyltransferase, EC 2.1.2.3
   10-Formyltetrahydrofolate + 5-Amino-1-(5-Phospho-D-ribosyl)imidazole-4-carboxamide <=> 5-Formamido-1-(5-phospho-D-ribosyl)imidazole-4-carboxamide + 5,6,7,8-Tetrahydrofolate  (cytosol)
   Genes: WP_044106001.1

5. IMP cyclohydrolase, EC 3.5.4.10
   H2O + IMP <=> 5-Formamido-1-(5-phospho-D-ribosyl)imidazole-4-carboxamide  (cytosol)
   Genes: WP_044106001.1

6. Phosphoribosylglycinamide formyltransferase, EC 2.1.2.2
   10-Formyltetrahydrofolate + N1-(5-Phospho-D-ribosyl)glycinamide <=> N2-Formyl-N1-(5-phospho-D-ribosyl)glycinamide + H+ + 5,6,7,8-Tetrahydrofolate  (cytosol)
   Genes: WP_044106174.1

7. Phosphoribosylformylglycinamidine synthase, EC 6.3.5.3
   ATP + N2-Formyl-N1-(5-phospho-D-ribosyl)glycinamide + L-Glutamine + H2O => ADP + 2-(Formamido)-N1-(5-phospho-D-ribosyl)acetamidine + L-Glutamate + H+ + Phosphate  (cytosol)
   Genes: WP_044106005.1 or WP_044107453.1

8. Phosphoribosylaminoimidazole synthase, EC 6.3.3.1
   ATP + 2-(Formamido)-N1-(5-phospho-D-ribosyl)acetamidine => ADP + 5-amino-1-(5-phospho-D-ribosyl)imidazole + 2 H+ + Phosphate  (cytosol)
   Genes: WP_044106614.1

9. Phosphoribosylaminoimidazole carboxylase, EC 6.3.4.18
   5-amino-1-(5-phospho-D-ribosyl)imidazole + ATP + Bicarbonate => 5-phosphoribosyl-5-carboxyaminoimidazole + ADP + H+ + Phosphate  (cytosol)
   Genes: WP_044107132.1

10. Phosphoribosylaminoimidazole carboxylase (mutase rxn), EC 5.4.99.18
   5-amino-1-(5-phospho-D-ribosyl)imidazole-4-carboxylate <=> 5-phosphoribosyl-5-carboxyaminoimidazole  (cytosol)
   Genes: WP_044107132.1

11. Aspartate carbamoyltransferase, EC 2.1.3.2
   L-Aspartate + Carbamoyl phosphate => N-Carbamoyl-L-aspartate + H+ + Phosphate  (cytosol)
   Genes: WP_044106134.1

12. Dihydroorotase, EC 3.5.2.3
   (S)-Dihydroorotate + H2O <=> N-Carbamoyl-L-aspartate + H+  (cytosol)
   Genes: WP_044105927.1 or WP_044106331.1

13. CTP synthase (glutamine), EC 6.3.4.2
   ATP + L-Glutamine + H2O + UTP => ADP + CTP + L-Glutamate + 2 H+ + Phosphate  (cytosol)
   Genes: WP_044107373.1

14. Dihydoorotic acid dehydrogenase  irreversible, EC 1.3.99.11
   (S)-Dihydroorotate + O2 => Hydrogen peroxide + Orotate  (cytosol)
   Genes: WP_044106662.1

15. Orotate phosphoribosyltransferase, EC 2.4.2.10
   Orotidine 5'-phosphate + Diphosphate <=> Orotate + 5-Phospho-alpha-D-ribose 1-diphosphate  (cytosol)
   Genes: WP_044107088.1

16. Glutamine phosphoribosyldiphosphate amidotransferase, EC 2.4.2.14
   L-Glutamine + H2O + 5-Phospho-alpha-D-ribose 1-diphosphate => L-Glutamate + Diphosphate + 5-Phospho-beta-D-ribosylamine  (cytosol)
   Genes: WP_044107451.1

17. Phosphoribosylglycinamide synthase, EC 6.3.4.13
   ATP + Glycine + 5-Phospho-beta-D-ribosylamine <=> ADP + N1-(5-Phospho-D-ribosyl)glycinamide + H+ + Phosphate  (cytosol)
   Genes: WP_044106769.1

18. IMP dehydrogenase, EC 1.1.1.205
   H2O + IMP + Nicotinamide adenine dinucleotide => H+ + Nicotinamide adenine dinucleotide - reduced + Xanthosine 5'-phosphate  (cytosol)
   Genes: WP_044107217.1 or WP_044107391.1

19. GMP synthase, EC 6.3.5.2
   ATP + Ammonium + Xanthosine 5'-phosphate => AMP + GMP + 2 H+ + Diphosphate  (cytosol)
   Genes: WP_044106953.1

20. GMP synthase, EC 6.3.5.2
   ATP + L-Glutamine + H2O + Xanthosine 5'-phosphate => AMP + L-Glutamate + GMP + 2 H+ + Diphosphate  (cytosol)
   Genes: WP_044106953.1

21. Orotidine-5'-phosphate decarboxylase, EC 4.1.1.23
   H+ + Orotidine 5'-phosphate => CO2 + UMP  (cytosol)
   Genes: WP_044106988.1

22. Phosphoribosylaminoimidazolesuccinocarboxamide synthase, EC 6.3.2.6
   5-amino-1-(5-phospho-D-ribosyl)imidazole-4-carboxylate + L-Aspartate + ATP => (S)-2-[5-Amino-1-(5-phospho-D-ribosyl)imidazole-4-carboxamido]succinate + ADP + H+ + Phosphate  (cytosol)
   Genes: WP_044106844.1

Genes: WP_044107369.1, WP_044107615.1, WP_044106001.1, WP_044107132.1, WP_044106134.1, WP_044107373.1, WP_044106662.1, WP_044105927.1, WP_044106331.1, WP_044106174.1, WP_044107451.1, WP_044106953.1, WP_044107217.1, WP_044107391.1, WP_044106988.1, WP_044107088.1, WP_044106769.1, WP_044106614.1, WP_044106844.1, WP_044106005.1, WP_044107453.1

Subsystem: Purine and Pyrimidine Biosynthesis